Glycogen biosynthesis in Spheniscus mendiculus

Class: Glycan biosynthesis. Proteins placed by automatic annotation (unreviewed entries).

Member: glycogen(starch) synthase (EC 2.4.1.11). Genes: Gys2 (FQV24_0011512, A0A8J4MVH9)
  [(1->4)-alpha-D-glucosyl](n) + UDP-alpha-D-glucose = [(1->4)-alpha-D-glucosyl](n+1) + UDP + H(+) [RHEA:18549]
Member: UTP--glucose-1-phosphate uridylyltransferase (EC 2.7.7.9). Genes: UGP2 (FQV24_0007094, A0A8J4MND9)
  alpha-D-glucose 1-phosphate + UTP + H(+) = UDP-alpha-D-glucose + diphosphate [RHEA:19889]
